MDP0000344348 targets
Malus domestica, PlantRegMap

Method: promoter scan with the factor's binding motif, no further support

Genes with the motif in their promoter (609):
MDP0000045645, MDP0000049514, MDP0000057153, MDP0000088428, MDP0000119229, MDP0000119584, MDP0000119940, MDP0000120172, MDP0000120322, MDP0000120361, MDP0000120387, MDP0000121493, MDP0000121603, MDP0000121909, MDP0000121977, MDP0000122571, MDP0000123186, MDP0000123446, MDP0000123879, MDP0000124144, MDP0000124172, MDP0000125095, MDP0000125344, MDP0000126160, MDP0000126567,
MDP0000127025, MDP0000127077, MDP0000127858, MDP0000127929, MDP0000128924, MDP0000129028, MDP0000129681, MDP0000130017, MDP0000130739, MDP0000130874, MDP0000132015, MDP0000132832, MDP0000133262, MDP0000133399, MDP0000134492, MDP0000134583, MDP0000135375, MDP0000136296, MDP0000136317, MDP0000136383, MDP0000136541, MDP0000136668, MDP0000136727, MDP0000137655, MDP0000137933,
MDP0000138293, MDP0000138489, MDP0000138821, MDP0000138828, MDP0000139102, MDP0000139551, MDP0000139912, MDP0000140463, MDP0000140984, MDP0000141881, MDP0000143621, MDP0000144575, MDP0000145032, MDP0000145072, MDP0000145258, MDP0000145329, MDP0000146030, MDP0000146047, MDP0000146675, MDP0000147123, MDP0000147358, MDP0000147745, MDP0000148042, MDP0000148586, MDP0000149195,
MDP0000149997, MDP0000150467, MDP0000151273, MDP0000151652, MDP0000151714, MDP0000153037, MDP0000153869, MDP0000154175, MDP0000154950, MDP0000155341, MDP0000156346, MDP0000156817, MDP0000157345, MDP0000157997, MDP0000158607, MDP0000159233, MDP0000159559, MDP0000159667, MDP0000159668, MDP0000159961, MDP0000160096, MDP0000160189, MDP0000161139, MDP0000161194, MDP0000162456,
MDP0000162759, MDP0000163412, MDP0000164620, MDP0000164790, MDP0000166316, MDP0000166922, MDP0000167103, MDP0000167288, MDP0000167482, MDP0000167495, MDP0000167937, MDP0000168289, MDP0000169044, MDP0000169687, MDP0000169933, MDP0000169985, MDP0000170172, MDP0000171022, MDP0000171730, MDP0000171759, MDP0000172082, MDP0000172127, MDP0000173025, MDP0000173406, MDP0000173636,
MDP0000174076, MDP0000174368, MDP0000174584, MDP0000174634, MDP0000174750, MDP0000174806, MDP0000174827, MDP0000174848, MDP0000175062, MDP0000175323, MDP0000175328, MDP0000175375, MDP0000175519, MDP0000176595, MDP0000176679, MDP0000177048, MDP0000177081, MDP0000177114, MDP0000177778, MDP0000179745, MDP0000179804, MDP0000181572, MDP0000181944, MDP0000181960, MDP0000182000,
MDP0000182115, MDP0000182612, MDP0000182868, MDP0000182886, MDP0000183428, MDP0000183429, MDP0000184014, MDP0000184619, MDP0000184653, MDP0000184756, MDP0000185183, MDP0000185661, MDP0000185742, MDP0000186827, MDP0000186929, MDP0000187047, MDP0000187220, MDP0000187582, MDP0000188414, MDP0000188459, MDP0000188604, MDP0000188813, MDP0000189366, MDP0000190175, MDP0000191488,
MDP0000191668, MDP0000192170, MDP0000192363, MDP0000192868, MDP0000193481, MDP0000193833, MDP0000195162, MDP0000195193, MDP0000195614, MDP0000196436, MDP0000196725, MDP0000196953, MDP0000197243, MDP0000197625, MDP0000198090, MDP0000198104, MDP0000199076, MDP0000199140, MDP0000199269, MDP0000200630, MDP0000201048, MDP0000201211, MDP0000201979, MDP0000203289, MDP0000203322,
MDP0000203594, MDP0000203666, MDP0000203904, MDP0000203957, MDP0000204521, MDP0000205224, MDP0000208129, MDP0000208850, MDP0000208935, MDP0000211193, MDP0000211617, MDP0000211987, MDP0000212007, MDP0000212068, MDP0000212398, MDP0000213713, MDP0000214388, MDP0000215362, MDP0000216945, MDP0000216946, MDP0000216957, MDP0000218998, MDP0000220430, MDP0000222900, MDP0000223024,
MDP0000223079, MDP0000223579, MDP0000224377, MDP0000225062, MDP0000225463, MDP0000226842, MDP0000227237, MDP0000228505, MDP0000228529, MDP0000228673, MDP0000230999, MDP0000231411, MDP0000231459, MDP0000231722, MDP0000232047, MDP0000232908, MDP0000234163, MDP0000235350, MDP0000236591, MDP0000237840, MDP0000237955, MDP0000238353, MDP0000238475, MDP0000239235, MDP0000239362,
MDP0000239573, MDP0000240557, MDP0000242048, MDP0000242083, MDP0000243533, MDP0000243937, MDP0000245368, MDP0000247496, MDP0000248511, MDP0000249767, MDP0000250310, MDP0000250600, MDP0000250951, MDP0000251480, MDP0000251925, MDP0000252113, MDP0000252463, MDP0000252504, MDP0000252552, MDP0000252589, MDP0000252735, MDP0000252934, MDP0000253305, MDP0000254096, MDP0000254541,
MDP0000255292, MDP0000255592, MDP0000256208, MDP0000256239, MDP0000256621, MDP0000256797, MDP0000257083, MDP0000257775, MDP0000257781, MDP0000258530, MDP0000258946, MDP0000259419, MDP0000259869, MDP0000260481, MDP0000261482, MDP0000262056, MDP0000262141, MDP0000263206, MDP0000263613, MDP0000264521, MDP0000264639, MDP0000265041, MDP0000265114, MDP0000265498, MDP0000265831,
MDP0000268590, MDP0000268811, MDP0000269595, MDP0000269861, MDP0000270149, MDP0000271245, MDP0000271312, MDP0000273006, MDP0000273169, MDP0000273574, MDP0000274940, MDP0000275730, MDP0000275959, MDP0000276030, MDP0000276066, MDP0000276235, MDP0000276466, MDP0000276802, MDP0000276954, MDP0000277658, MDP0000278185, MDP0000278559, MDP0000279395, MDP0000279516, MDP0000281524,
MDP0000281703, MDP0000283491, MDP0000284073, MDP0000284538, MDP0000284618, MDP0000284803, MDP0000284863, MDP0000285151, MDP0000286153, MDP0000286699, MDP0000287313, MDP0000287393, MDP0000288151, MDP0000288411, MDP0000290059, MDP0000291061, MDP0000291063, MDP0000291103, MDP0000291509, MDP0000291678, MDP0000291807, MDP0000293099, MDP0000293167, MDP0000293457, MDP0000294785,
MDP0000294872, MDP0000295277, MDP0000295428, MDP0000295779, MDP0000296109, MDP0000296438, MDP0000297093, MDP0000297493, MDP0000297580, MDP0000297805, MDP0000298527, MDP0000299257, MDP0000299388, MDP0000300610, MDP0000301407, MDP0000301743, MDP0000302843, MDP0000303455, MDP0000303637, MDP0000303750, MDP0000303852, MDP0000304346, MDP0000304516, MDP0000305567, MDP0000305859,
MDP0000307358, MDP0000307370, MDP0000307964, MDP0000308485, MDP0000310244, MDP0000312055, MDP0000312887, MDP0000313394, MDP0000313526, MDP0000314536, MDP0000315075, MDP0000316653, MDP0000317298, MDP0000317932, MDP0000318229, MDP0000319798, MDP0000320028, MDP0000320239, MDP0000320614, MDP0000320775, MDP0000323883, MDP0000324254, MDP0000324831, MDP0000325473, MDP0000326576,
MDP0000326823, MDP0000327886, MDP0000330296, MDP0000333294, MDP0000333421, MDP0000334047, MDP0000334945, MDP0000336305, MDP0000341734, MDP0000343228, MDP0000344825, MDP0000347469, MDP0000348837, MDP0000349063, MDP0000353462, MDP0000354864, MDP0000356671, MDP0000356958, MDP0000358558, MDP0000359051, MDP0000359364, MDP0000359472, MDP0000359884, MDP0000360295, MDP0000361828,
MDP0000364856, MDP0000365850, MDP0000366553, MDP0000368225, MDP0000373251, MDP0000379003, MDP0000396630, MDP0000402183, MDP0000408393, MDP0000408586, MDP0000411846, MDP0000412192, MDP0000422617, MDP0000422721, MDP0000424117, MDP0000429218, MDP0000429508, MDP0000433170, MDP0000434690, MDP0000436492, MDP0000437033, MDP0000440622, MDP0000446270, MDP0000446914, MDP0000448457,
MDP0000449345, MDP0000451038, MDP0000452772, MDP0000456708, MDP0000459132, MDP0000459146, MDP0000466683, MDP0000478607, MDP0000479549, MDP0000494976, MDP0000498419, MDP0000498460, MDP0000501526, MDP0000502814, MDP0000505414, MDP0000512999, MDP0000515505, MDP0000517004, MDP0000519713, MDP0000520035, MDP0000522009, MDP0000522369, MDP0000523258, MDP0000525012, MDP0000529836,
MDP0000535947, MDP0000537191, MDP0000538339, MDP0000546342, MDP0000546673, MDP0000548495, MDP0000551040, MDP0000552429, MDP0000552925, MDP0000557608, MDP0000558221, MDP0000559793, MDP0000561022, MDP0000561869, MDP0000567381, MDP0000574910, MDP0000575740, MDP0000576955, MDP0000578192, MDP0000578891, MDP0000592682, MDP0000595027, MDP0000603340, MDP0000607325, MDP0000610447,
MDP0000610983, MDP0000613170, MDP0000613781, MDP0000618810, MDP0000619608, MDP0000627216, MDP0000643216, MDP0000652198, MDP0000653901, MDP0000660290, MDP0000660304, MDP0000661961, MDP0000668828, MDP0000669927, MDP0000672481, MDP0000674514, MDP0000676750, MDP0000677023, MDP0000678128, MDP0000678562, MDP0000681936, MDP0000683535, MDP0000687362, MDP0000687363, MDP0000688038,
MDP0000693582, MDP0000693715, MDP0000697610, MDP0000699844, MDP0000699845, MDP0000699888, MDP0000700519, MDP0000701977, MDP0000704520, MDP0000707123, MDP0000707468, MDP0000708542, MDP0000709648, MDP0000713750, MDP0000714219, MDP0000718066, MDP0000718434, MDP0000720564, MDP0000726351, MDP0000737134, MDP0000750612, MDP0000754718, MDP0000756632, MDP0000757070, MDP0000758053,
MDP0000775613, MDP0000775970, MDP0000783562, MDP0000783676, MDP0000784808, MDP0000785850, MDP0000786461, MDP0000788686, MDP0000788687, MDP0000790166, MDP0000793769, MDP0000800788, MDP0000812077, MDP0000814283, MDP0000816248, MDP0000818940, MDP0000819240, MDP0000827557, MDP0000827657, MDP0000828513, MDP0000829145, MDP0000840072, MDP0000846375, MDP0000847091, MDP0000848416,
MDP0000848867, MDP0000850643, MDP0000851389, MDP0000857662, MDP0000858052, MDP0000860150, MDP0000862169, MDP0000863884, MDP0000863899, MDP0000867772, MDP0000868419, MDP0000869168, MDP0000873874, MDP0000875341, MDP0000881293, MDP0000891117, MDP0000891349, MDP0000892198, MDP0000895488, MDP0000898896, MDP0000899392, MDP0000902121, MDP0000903910, MDP0000904071, MDP0000904379,
MDP0000908727, MDP0000910814, MDP0000913332, MDP0000914171, MDP0000915623, MDP0000932494, MDP0000935109, MDP0000938407, MDP0000939633
